Ether lipid metabolism in Phaeodactylum tricornutum (strain CCAP 1055/1)
Subsystem of Path2Models BMID000000140419, a genome-scale metabolic model of Phaeodactylum tricornutum (strain CCAP 1055/1). It holds 11 reactions and 7 genes.
The model assigns no subsystems; reactions are grouped by the KEGG pathway of their KEGG reaction, so a group may be only a fragment of its pathway. Arrows are two-way because the pipeline did not curate directions.

1. 1-Acyl-glycerone-3-phosphate:long-chain-alcohol O-3-phospho-2-oxopropanyltransferase, EC 2.5.1.26
   1-acylglycerone 3-phosphate + fatty alcohol ⇌ Long-chain acid anion + O-alkylglycerone phosphate  (intracellular)
   Genes: PHATR_44190

2. 1-Alkyl-2-acetyl-sn-glycero-3-phosphocholine acetohydrolase, EC 3.1.1.47
   H(+) + 1-alkyl-sn-glycero-3-phosphocholine + acetate ⇌ 1-alkyl-2-acetyl-sn-glycero-3-phosphocholine + H2O  (intracellular)
   Genes: PHATRDRAFT_17300 or PHATRDRAFT_42917

3. Acetyl-CoA:1-alkyl-sn-glycero-3-phosphocholine 2-O-acetyltransferase, EC 2.3.1.67
   1-alkyl-sn-glycero-3-phosphocholine + acetyl-CoA(4-) ⇌ CoA + 1-alkyl-2-acetyl-sn-glycero-3-phosphocholine  (intracellular)
   Genes: PHATRDRAFT_17300 or PHATRDRAFT_42917

4. Plasmanylcholine 2-acylhydrolase, EC 3.1.1.4
   1-alkyl-sn-glycero-3-phosphocholine + fatty acid anion ⇌ 2-acyl-1-alkyl-sn-glycero-3-phosphocholine + H2O  (intracellular)
   Genes: PHATRDRAFT_1971

5. Acyl-CoA:1-alkyl-sn-glycero-3-phosphocholine O-acyltransferase, EC 2.3.1.23, 2.3.1.63
   1-alkyl-sn-glycero-3-phosphocholine + acyl-CoA ⇌ CoA + 2-acyl-1-alkyl-sn-glycero-3-phosphocholine  (intracellular)
   Genes: PHATRDRAFT_1971

6. CDPethanolamine:1-alkyl-2-acylglycerol ethanolaminephosphotransferase, EC 2.7.8.1
   CDP-ethanolamine(1-) + 1-alkyl-2-acyl-sn-glycerol ⇌ CMP + 1-alkyl-2-acyl-sn-glycero-3-phosphoethanolamine  (intracellular)
   Genes: PHATRDRAFT_33864 or PHATRDRAFT_37086

7. Plasmenylethanolamine 2-acylhydrolase, EC 3.1.1.4
   1-(alk-1-enyl)-sn-glycero-3-phosphoethanolamine + fatty acid anion ⇌ 1-(alk-1-enyl)-2-acyl-sn-glycero-3-phosphoethanolamine + H2O  (intracellular)
   Genes: PHATRDRAFT_1971

8. R07384, EC 2.7.8.1
   H(+) + 1-(alk-1-enyl)-2-acyl-sn-glycero-3-phosphoethanolamine + CMP ⇌ 1-O-(alk-1-enyl)-2-O-acylglycerol + CDP-ethanolamine(1-)  (intracellular)
   Genes: PHATRDRAFT_33864 or PHATRDRAFT_37086

9. Plasmenylethanolamine ethanolamine phosphohydrolase, EC 3.1.4.3
   H(+) + phosphoethanolamine + 1-O-(alk-1-enyl)-2-O-acylglycerol ⇌ 1-(alk-1-enyl)-2-acyl-sn-glycero-3-phosphoethanolamine + H2O  (intracellular)
   Genes: PHATRDRAFT_33864 or PHATRDRAFT_37086

10. R07385, EC 3.1.4.4
   H(+) + 1-(alk-1-enyl)-2-acyl-sn-glycero-3-phosphoethanolamine + H2O ⇌ ethanolamine + 2-Acyl-1-(1-alkenyl)-sn-glycero-3-phosphate  (intracellular)
   Genes: PHATRDRAFT_12431

11. Acyl-CoA:1-alkenylglycerophosphoethanolamine O-acyltransferase, EC 2.3.1.121
   CoA + 1-(alk-1-enyl)-2-acyl-sn-glycero-3-phosphoethanolamine ⇌ acyl-CoA + 1-(alk-1-enyl)-sn-glycero-3-phosphoethanolamine  (intracellular)
   Genes: PHATRDRAFT_1971